UMP biosynthesis via de novo pathway in Cupriavidus basilensis

Class: Pyrimidine metabolism. Proteins placed by automatic annotation (unreviewed entries).

Sub-pathway: (S)-dihydroorotate from bicarbonate
Step 1 of 3: carbamoyl-phosphate synthase (glutamine-hydrolyzing) (EC 6.3.5.5); glutaminase (EC 3.5.1.2). Genes: carA (RR42_m2744, A0A0C4YDE8)
  hydrogencarbonate + L-glutamine + 2 ATP + H2O = carbamoyl phosphate + L-glutamate + 2 ADP + phosphate + 2 H(+) [RHEA:18633]
  L-glutamine + H2O = L-glutamate + NH4(+) [RHEA:15889]
Step 1 of 3: carbamoyl-phosphate synthase (glutamine-hydrolyzing) (EC 6.3.5.5); carbamoyl-phosphate synthase (ammonia) (EC 6.3.4.16). Genes: carB (RR42_m2742, A0A0C4Y486)
  hydrogencarbonate + L-glutamine + 2 ATP + H2O = carbamoyl phosphate + L-glutamate + 2 ADP + phosphate + 2 H(+) [RHEA:18633]
  hydrogencarbonate + NH4(+) + 2 ATP = carbamoyl phosphate + 2 ADP + phosphate + 2 H(+) [RHEA:18029]
Step 2 of 3: aspartate carbamoyltransferase (EC 2.1.3.2). Genes: pyrB (RR42_m3231, A0A0C4YF46)
  carbamoyl phosphate + L-aspartate = N-carbamoyl-L-aspartate + phosphate + H(+) [RHEA:20013]
Step 3 of 3: dihydroorotase (EC 3.5.2.3). Genes: pyrC (RR42_m0537, A0A0C4Y4S5)
  (S)-dihydroorotate + H2O = N-carbamoyl-L-aspartate + H(+) [RHEA:24296]

Sub-pathway: orotate from (S)-dihydroorotate (quinone route)
Step 1 of 1: dihydroorotate dehydrogenase (quinone) (EC 1.3.5.2). Genes: pyrD (RR42_m1510, A0A0C4Y9G7)
  (S)-dihydroorotate + a quinone = orotate + a quinol [RHEA:30187]

Sub-pathway: UMP from orotate
Step 1 of 2: orotate phosphoribosyltransferase (EC 2.4.2.10). Genes: pyrE (RR42_m0246, A0A0C4YAW3)
  orotidine 5'-phosphate + diphosphate = orotate + 5-phospho-alpha-D-ribose 1-diphosphate [RHEA:10380]
Step 2 of 2: orotidine-5'-phosphate decarboxylase (EC 4.1.1.23). Genes: pyrF (RR42_m3588, A0A0C4YG40)
  orotidine 5'-phosphate + H(+) = UMP + CO2 [RHEA:11596]
